D-alanine biosynthesis in Pseudanabaena biceps PCC 7429

Class: Amino-acid biosynthesis. Proteins placed by automatic annotation (unreviewed entries).

Sub-pathway: D-alanine from L-alanine
Step 1 of 1: alanine racemase (EC 5.1.1.1). Genes: Pse7429DRAFT_4060 (L8MTR4)
  L-alanine = D-alanine [RHEA:20249]
